Lipoprotein biosynthesis (N-acyl transfer) in Marinomonas balearica

Class: Protein modification. Proteins placed by automatic annotation (unreviewed entries).

Member: apolipoprotein N-acyltransferase (EC 2.3.1.269). Genes: lnt (DFP79_1188, A0A4R6MCA1)
  N-terminal S-1,2-diacyl-sn-glyceryl-L-cysteinyl-[lipoprotein] + a glycerophospholipid = N-acyl-S-1,2-diacyl-sn-glyceryl-L-cysteinyl-[lipoprotein] + a 2-acyl-sn-glycero-3-phospholipid + H(+) [RHEA:48228]
